Methionine biosynthesis in Mesotoga prima MesG1.Ag.4.2

Genome GCF_000147715.2 (Thermotogota); 3 of 10 orthologous groups present.

- ThrA, Homoserine dehydrogenase (COG0460; EC 1.1.1.3): THEBA_RS00895 (WP_014730065.1, 718 aa), THEBA_RS00935 (WP_014730070.1, 718 aa)
  (1) L-homoserine + NAD(+) = L-aspartate 4-semialdehyde + NADH + H(+). (2) L-homoserine + NADP(+) = L-aspartate 4-semialdehyde + NADPH + H(+)
- MetC, Cystathionine gamma-synthase (COG0626; EC 2.5.1.48): THEBA_RS06450 (WP_006486627.1, 398 aa), THEBA_RS07250 (WP_014731062.1, 384 aa), THEBA_RS07725 (WP_014731123.1, 380 aa)
  O-succinyl-L-homoserine + L-cysteine = L,L-cystathionine + succinate + H(+)
- MetK, S-adenosylmethionine synthetase (COG0192; EC 2.5.1.6): THEBA_RS04235 (WP_014730583.1, 393 aa)
  L-methionine + ATP + H2O = S-adenosyl-L-methionine + phosphate + diphosphate
Not found in this genome: MetA (COG1897), MET2 (COG2021), MET17 (COG2873), MetE (COG0620), MetH1 (COG0646), MetH2 (COG1410), MetK2 (COG1812)
